A KEGG organism pathway
Organism: Marinitoga sp. 1137 (Prokaryotes > Bacteria > Thermotogota > Marinitoga)
The steps and any description are KEGG's general ones. This genome's genes are matched to them by orthology.

[Reaction sequence 1]
1. D-Glucose 1-phosphate => dTDP-glucose. dTTP + D-Glucose 1-phosphate <=> Diphosphate + dTDP-glucose (R02328, EC 2.7.7.24). Catalysed by glucose-1-phosphate thymidylyltransferase: LN42_06475, LN42_09975.
2. dTDP-glucose => dTDP-4-oxo-6-deoxy-D-glucose. dTDP-glucose <=> dTDP-4-oxo-6-deoxy-D-glucose + H2O (R06513, EC 4.2.1.46). Catalysed by dTDP-glucose 4,6-dehydratase: LN42_06460.
3. dTDP-4-oxo-6-deoxy-D-glucose <=> dTDP-4-dehydro-beta-L-rhamnose (R06514, EC 5.1.3.13). Catalysed by dTDP-4-dehydrorhamnose 3,5-epimerase: LN42_06470.
4. dTDP-4-dehydro-beta-L-rhamnose => dTDP-L-rhamnose. dTDP-L-rhamnose + NADP+ <=> dTDP-4-dehydro-beta-L-rhamnose + NADPH + H+ (R02777, EC 1.1.1.133). Catalysed by dTDP-4-dehydrorhamnose reductase: LN42_06465.

[Further reactions]
- D-Glucose 1-phosphate <=> D-Glucose 6-phosphate (R08639, EC 5.4.2.2). Catalysed by phosphoglucomutase: LN42_03320, LN42_00395.
- 1D-myo-Inositol 3-phosphate => myo-Inositol. 1D-myo-Inositol 3-phosphate + H2O <=> myo-Inositol + Orthophosphate (R01187, EC 3.1.3.25). Catalysed by myo-inositol-1(or 4)-monophosphatase: LN42_09980.
- D-Glucose => D-Glucose 6-phosphate. ATP + D-Glucose <=> ADP + D-Glucose 6-phosphate (R00299, EC 2.7.1.2). Catalysed by glucokinase: LN42_06840.

[Compounds on the reference map, across all species]
D-Glucose; D-Glucose 6-phosphate; D-Glucose 1-phosphate; myo-Inositol; Streptomycin; dTDP-4-dehydro-beta-L-rhamnose; 2,4,6/3,5-Pentahydroxycyclohexanone; dTDP-glucose; Streptidine 6-phosphate; Streptomycin 6-phosphate; 1-Amino-1-deoxy-scyllo-inositol; Dihydrostreptomycin 6-phosphate; 1-Amino-1-deoxy-scyllo-inositol 4-phosphate; 1-Guanidino-1-deoxy-scyllo-inositol 4-phosphate; 1D-1-Guanidino-3-amino-1,3-dideoxy-scyllo-inositol; dTDP-L-rhamnose; dTDP-L-dihydrostreptose; 1D-myo-Inositol 3-phosphate; 1-Guanidino-1-deoxy-scyllo-inositol; 1D-1-Guanidino-1-deoxy-3-dehydro-scyllo-inositol; O-(1->4)-alpha-L-Dihydrostreptosyl-streptidine 6-phosphate; NDP-N-methyl-L-glucosamine; N1-Amidinostreptamine 6-phosphate; dTDP-4-oxo-6-deoxy-D-glucose

This pathway is Streptomycin biosynthesis - Marinitoga sp. 1137.
KEGG pathway marn00521
Class: Metabolism > Biosynthesis of other secondary metabolites

Streptomycin is an aminocyclitol-aminoglycoside antibiotic produced by Streptomyces griseus. Streptomycin consists of aminocyclitol (streptidine), 6-deoxyhexose (streptose), and N-methyl-L-glucosamine moieties, which are formed by independent biosynthetic pathways. All of the moieties are derived from D-glucose. The streptidine moiety is synthesized via myo-inositol, which is then oxidized at C-1 and transaminated to give scyllo-inosamine. After phosphorylation, the compound is transamidinated by arginine. The same procedure is repeated at the C-3 position. The streptose moiety is made from D-glucose via a dTDP-glucose pathway. The exact biosynthetic route for the N-methyl-L-glucosamine moiety is unknown, though the biosynthetic gene cluster have been proposed.

[Modules complete in this genome]
- dTDP-L-Rha biosynthesis, Glc-1P => dTDP-L-Rha (M00793)

[Related pathways]
- Polyketide sugar unit biosynthesis
